Path2Models BMID000000140797: One carbon pool by folate
Organism: Brucella canis (strain ATCC 23365 / NCTC 10854)
27 reactions and 22 genes.
The model assigns no subsystems; reactions are grouped by the KEGG pathway of their KEGG reaction, so a group may be only a fragment of its pathway. Arrows are two-way because the pipeline did not curate directions.

- (6R)-5,10-methylenetetrahydrofolate + dUMP <=> dTMP + dihydrofolate(2-) in the intracellular. 5,10-Methylenetetrahydrofolate:dUMP C-methyltransferase (EC 2.1.1.45), encoded by BCAN_RS06480 [BCAN_A1431] or MetaCyc_GJ7I_1413_MONOMER. KEGG R02101.
- H(+) + NADH(2-) + dihydrofolate(2-) <=> (6S)-5,6,7,8-tetrahydrofolate + NAD(+) in the intracellular. 5,6,7,8-tetrahydrofolate:NAD+ oxidoreductase (EC 1.5.1.3), encoded by BCAN_RS06475 [BCAN_A1430]. KEGG R00936.
- H(+) + NADH(2-) + folate <=> dihydrofolate(2-) + NAD(+) in the intracellular. dihydrofolate:NAD+ oxidoreductase (EC 1.5.1.3), encoded by BCAN_RS06475 [BCAN_A1430]. KEGG R02235.
- H(+) + dihydrofolate(2-) + NADPH <=> NADP(+) + (6S)-5,6,7,8-tetrahydrofolate in the intracellular. 5,6,7,8-tetrahydrofolate:NADP+ oxidoreductase (EC 1.5.1.3), encoded by BCAN_RS06475 [BCAN_A1430] or MetaCyc_GJ7I_1412_MONOMER. KEGG R00939.
- H(+) + NADPH + folate <=> dihydrofolate(2-) + NADP(+) in the intracellular. dihydrofolate:NADP+ oxidoreductase (EC 1.5.1.3), encoded by BCAN_RS06475 [BCAN_A1430]. KEGG R02236.
- H(+) + (6R)-5,10-methylenetetrahydrofolate + NADPH <=> 5-methyltetrahydrofolate(2-) + NADP(+) in the intracellular. 5-methyltetrahydrofolate:NADP+ oxidoreductase (EC 1.5.1.20, 1.7.99.5), encoded by metF [BCAN_A1485]. KEGG R01224.
- L-methionine zwitterion + (6S)-5,6,7,8-tetrahydrofolate <=> homocysteine zwitterion + 5-methyltetrahydrofolate(2-) in the intracellular. 5-Methyltetrahydrofolate:L-homocysteine S-methyltransferase (EC 2.1.1.13, 2.1.1.14), encoded by metH [BCAN_A0193] or MetaCyc_GJ7I_192_MONOMER. KEGG R00946.
- H(+) + NADH(2-) + (6R)-5,10-methylenetetrahydrofolate <=> 5-methyltetrahydrofolate(2-) + NAD(+) in the intracellular. 5-methyltetrahydrofolate:NAD+ oxidoreductase (EC 1.5.1.20), encoded by metF [BCAN_A1485] or MetaCyc_GJ7I_1468_MONOMER. KEGG R07168.
- 2 H(+) + 2 reduced ferredoxin + (6R)-5,10-methylenetetrahydrofolate <=> 2 oxidized ferredoxin + 5-methyltetrahydrofolate(2-) in the intracellular. 5-methyltetrahydrofolate:ferredoxin oxidoreductase (EC 1.5.7.1), encoded by metF [BCAN_A1485] or MetaCyc_GJ7I_1468_MONOMER. KEGG R01217.
- H(+) + 5-methyltetrahydrofolate(2-) + dimethyl sulfide <=> trimethylsulfonium + (6S)-5,6,7,8-tetrahydrofolate in the intracellular. Trimethylsulfonium:tetrahydrofolate N-methyltransferase (EC 2.1.1.19), no gene assigned. KEGG R02573.
- H(+) + N(2)-formyl-N(1)-(5-phospho-D-ribosyl)glycinamide(2-) + (6S)-5,6,7,8-tetrahydrofolate <=> 10-formyltetrahydrofolate(2-) + N(1)-(5-phospho-D-ribosyl)glycinamide(1-) in the intracellular. 10-Formyltetrahydrofolate:5'-phosphoribosylglycinamide formyltransferase (EC 2.1.2.2), encoded by purN [BCAN_A0722] or purH [BCAN_A1854] or MetaCyc_GJ7I_714_MONOMER. KEGG R04325.
- 10-formyltetrahydrofolate(2-) + 5-amino-1-(5-phospho-D-ribosyl)imidazole-4-carboxamide(2-) <=> 5-formamido-1-(5-phospho-D-ribosyl)imidazole-4-carboxamide(2-) + (6S)-5,6,7,8-tetrahydrofolate in the intracellular. 10-Formyltetrahydrofolate:5'-phosphoribosyl-5-amino-4-imidazolecarboxamide formyltransferase (EC 2.1.2.3), encoded by purH [BCAN_A1854] or purN [BCAN_A0722] or MetaCyc_GJ7I_1833_MONOMER. KEGG R04560.
- (6R)-5,10-methylenetetrahydrofolate + H2O + glycine <=> L-serine + (6S)-5,6,7,8-tetrahydrofolate in the intracellular. 5,10-Methylenetetrahydrofolate:glycine hydroxymethyltransferase (EC 2.1.2.1), encoded by glyA [BCAN_A0778] or gcvT [BCAN_B0732] or MetaCyc_GJ7I_770_MONOMER. KEGG R00945.
- NH4(+) + dihydrolipoylprotein + (6R)-5,10-methylenetetrahydrofolate <=> (6S)-5,6,7,8-tetrahydrofolate + S(8)-aminomethyldihydrolipoylprotein in the intracellular. S-aminomethyldihydrolipoylprotein:(6S)-tetrahydrofolate aminomethyltransferase (ammonia-forming) (EC 2.1.2.10), encoded by gcvT [BCAN_B0732] or glyA [BCAN_A0778]. KEGG R04125.
- H2O + 10-formyltetrahydrofolate(2-) <=> H(+) + formate + (6S)-5,6,7,8-tetrahydrofolate in the intracellular. 10-Formyltetrahydrofolate amidohydrolase (EC 3.5.1.10), encoded by purU [BCAN_B0928] or MetaCyc_GJ7I_3121_MONOMER. KEGG R00944.
- ATP + formate + (6S)-5,6,7,8-tetrahydrofolate <=> 10-formyltetrahydrofolate(2-) + ADP + phosphate in the intracellular. Formate:tetrahydrofolate ligase (ADP-forming) (EC 3.5.4.9, 6.3.4.3), encoded by purN [BCAN_A0722] or purH [BCAN_A1854] or MetaCyc_GJ7I_2989_MONOMER. KEGG R00943.
- H2O + (6R)-5,10-methenyltetrahydrofolate <=> H(+) + 10-formyltetrahydrofolate(2-) in the intracellular. 5,10-Methenyltetrahydrofolate 5-hydrolase (decyclizing) (EC 3.5.4.9, 6.3.4.3), encoded by folD [BCAN_B0794] or MetaCyc_GJ7I_2989_MONOMER. KEGG R01655.
- (6S)-5,6,7,8-tetrahydrofolate + N-formylmethionyl-tRNA(fMet) <=> 10-formyltetrahydrofolate(2-) + Met-tRNA(Met) in the intracellular. 10-Formyltetrahydrofolate:L-methionyl-tRNA N-formyltransferase (EC 2.1.2.9), encoded by fmt [BCAN_B1054]. KEGG R03940.
- H2O + N(1)-(5-phospho-D-ribosyl)glycinamide(1-) + (6R)-5,10-methenyltetrahydrofolate <=> 2 H(+) + N(2)-formyl-N(1)-(5-phospho-D-ribosyl)glycinamide(2-) + (6S)-5,6,7,8-tetrahydrofolate in the intracellular. R04326 (EC 2.1.2.2), encoded by purN [BCAN_A0722]. KEGG R04326.
- 2 H(+) + 2 NADH(2-) + folate <=> (6S)-5,6,7,8-tetrahydrofolate + 2 NAD(+) in the intracellular. 5,6,7,8-tetrahydrofolate:NAD+ oxidoreductase (EC 1.5.1.3), encoded by BCAN_RS06475 [BCAN_A1430]. KEGG R00937.
- (6R)-5,10-methylenetetrahydrofolate + NAD(+) <=> NADH(2-) + (6R)-5,10-methenyltetrahydrofolate in the intracellular. 5,10-methylenetetrahydrofolate:NAD+ oxidoreductase (EC 1.5.1.15, 1.5.1.5), encoded by folD [BCAN_B0794] or MetaCyc_GJ7I_2989_MONOMER. KEGG R01218.
- (6R)-5,10-methylenetetrahydrofolate + NADP(+) <=> (6R)-5,10-methenyltetrahydrofolate + NADPH in the intracellular. 5,10-methylenetetrahydrofolate:NADP+ oxidoreductase (EC 1.5.1.5), encoded by folD [BCAN_B0794] or MetaCyc_GJ7I_2989_MONOMER. KEGG R01220.
- H(+) + ATP + 5-Formyltetrahydrofolate <=> H(+) + (6R)-5,10-methenyltetrahydrofolate + ADP + phosphate in the intracellular. 5-Formyltetrahydrofolate cyclo-ligase (ADP-forming) (EC 6.3.3.2), encoded by BCAN_RS07995 [BCAN_A1761]. KEGG R02301.
- H2O + (6R)-5,10-methenyltetrahydrofolate <=> H(+) + 5-Formyltetrahydrofolate in the intracellular. S-Aminomethyldihydrolipoylprotein:(6S)-tetrahydrofolate aminomethyltransferase (ammonia-forming) (EC 2.1.2.10), encoded by gcvT [BCAN_B0732]. KEGG R02300.
- 2 H(+) + 2 NADPH + folate <=> 2 NADP(+) + (6S)-5,6,7,8-tetrahydrofolate in the intracellular. 5,6,7,8-tetrahydrofolate:NADP+ oxidoreductase (EC 1.5.1.3), encoded by BCAN_RS06475 [BCAN_A1430]. KEGG R00940.
- L-glutamate + 5-formimidoyltetrahydrofolate(2-) <=> N-formimidoyl-L-glutamate(1-) + (6S)-5,6,7,8-tetrahydrofolate in the intracellular. 5-Formiminotetrahydrofolate:L-glutamate N-formiminotransferase (EC 2.1.2.5, 4.3.1.4), encoded by hutG [BCAN_B0951]. KEGG R02287.
- D-alanine zwitterion + (6R)-5,10-methylenetetrahydrofolate + H2O <=> 2-methylserine zwitterion + (6S)-5,6,7,8-tetrahydrofolate in the intracellular. 5,10-Methylenetetrahydrofolate:D-alanine 2-hydroxymethyltransferase (EC 2.1.2.7), encoded by glyA [BCAN_A0778] or gcvT [BCAN_B0732]. KEGG R01225.